A KEGG organism pathway
Organism: Prescottella soli (Prokaryotes > Bacteria > Actinomycetota > Prescottella)
The steps and any description are KEGG's general ones. This genome's genes are matched to them by orthology.
Only part of this genome's gene assignments is listed here.

Reaction sequence 1
Step 1: Pyruvate + Thiamin diphosphate => 2-(alpha-Hydroxyethyl)thiamine diphosphate. Pyruvate + Thiamin diphosphate <=> 2-(alpha-Hydroxyethyl)thiamine diphosphate + CO2 (R00014, EC 1.2.4.1). Catalysed by pyruvate dehydrogenase E1 component: aceE (ABI214_24095).
Step 2: 2-(alpha-Hydroxyethyl)thiamine diphosphate + Enzyme N6-(lipoyl)lysine <=> [Dihydrolipoyllysine-residue acetyltransferase] S-acetyldihydrolipoyllysine + Thiamin diphosphate (R03270, EC 1.2.4.1). Catalysed by pyruvate dehydrogenase E1 component: aceE.
Step 3: [Dihydrolipoyllysine-residue acetyltransferase] S-acetyldihydrolipoyllysine => Acetyl-CoA + Enzyme N6-(dihydrolipoyl)lysine. Acetyl-CoA + Enzyme N6-(dihydrolipoyl)lysine <=> CoA + [Dihydrolipoyllysine-residue acetyltransferase] S-acetyldihydrolipoyllysine (R02569, EC 2.3.1.12). Catalysed by pyruvate dehydrogenase E2 component (dihydrolipoyllysine-residue acetyltransferase): sucB (ABI214_24390).
Alternative to steps 1-3: Pyruvate => Acetyl-CoA. Pyruvate + CoA + NAD+ <=> Acetyl-CoA + CO2 + NADH + H+ (R00209, EC 1.2.1.104). Catalysed by pyruvate dehydrogenase E1 component: aceE; dihydrolipoyl dehydrogenase: lpdA (ABI214_18720); pyruvate dehydrogenase E2 component (dihydrolipoyllysine-residue acetyltransferase): sucB.
Step 4: Enzyme N6-(dihydrolipoyl)lysine <=> Enzyme N6-(lipoyl)lysine. Enzyme N6-(dihydrolipoyl)lysine + NAD+ <=> Enzyme N6-(lipoyl)lysine + NADH + H+ (R07618, EC 1.8.1.4). Catalysed by dihydrolipoyl dehydrogenase: lpdA.

Reaction sequence 2
Step 1: Octanoyl-[acp] => [Lipoyl-carrier protein E2]-N6-octanoyl-L-lysine. Octanoyl-[acp] + Lipoyl-carrier protein E2 <=> [Lipoyl-carrier protein E2]-N6-octanoyl-L-lysine + Acyl-carrier protein (R12427, EC 2.3.1.181). Catalysed by lipoyl(octanoyl) transferase: lipB (ABI214_24375).
Step 2: [Lipoyl-carrier protein E2]-N6-octanoyl-L-lysine => Enzyme N6-(dihydrolipoyl)lysine. [Lipoyl-carrier protein E2]-N6-octanoyl-L-lysine + [Fe-S] cluster scaffold protein carrying a [4Fe-4S]2+ cluster + 2 S-Adenosyl-L-methionine + 2 Reduced [2Fe-2S] ferredoxin + 8 H+ <=> Enzyme N6-(dihydrolipoyl)lysine + [Fe-S] cluster scaffold protein + 2 Hydrogen sulfide + 4 Fe2+ + 2 L-Methionine + 2 5'-Deoxyadenosine + 2 Oxidized [2Fe-2S] ferredoxin (R12423, EC 2.8.1.8). Catalysed by lipoyl synthase: lipA (ABI214_24370).
Step 3: From the substrate of step 1: Octanoyl-[acp] => [Glycine cleavage system H]-N6-octanoyl-L-lysine. Octanoyl-[acp] + Glycine cleavage system H <=> [Glycine cleavage system H]-N6-octanoyl-L-lysine + Acyl-carrier protein (R12428, EC 2.3.1.181). Catalysed by lipoyl(octanoyl) transferase: lipB.
Step 4: [Glycine cleavage system H]-N6-octanoyl-L-lysine => Dihydrolipoylprotein. [Glycine cleavage system H]-N6-octanoyl-L-lysine + [Fe-S] cluster scaffold protein carrying a [4Fe-4S]2+ cluster + 2 S-Adenosyl-L-methionine + 2 Reduced [2Fe-2S] ferredoxin + 8 H+ <=> Dihydrolipoylprotein + [Fe-S] cluster scaffold protein + 2 Hydrogen sulfide + 4 Fe2+ + 2 L-Methionine + 2 5'-Deoxyadenosine + 2 Oxidized [2Fe-2S] ferredoxin (R12424, EC 2.8.1.8). Catalysed by lipoyl synthase: lipA.

Reaction sequence 3
Step 1: Glycine + Lipoylprotein <=> [Protein]-S8-aminomethyldihydrolipoyllysine + CO2 (R03425, EC 1.4.4.2). Catalysed by glycine cleavage system P protein (glycine dehydrogenase): gcvP (ABI214_01440).
Step 2: [Protein]-S8-aminomethyldihydrolipoyllysine + Tetrahydrofolate <=> Dihydrolipoylprotein + 5,10-Methylenetetrahydrofolate + Ammonia (R04125, EC 2.1.2.10). Catalysed by glycine cleavage system T protein (aminomethyltransferase): gcvT (ABI214_24405).
Step 3: Dihydrolipoylprotein <=> Lipoylprotein. Dihydrolipoylprotein + NAD+ <=> Lipoylprotein + NADH + H+ (R03815, EC 1.8.1.4). Catalysed by dihydrolipoyl dehydrogenase: lpdA.
Step 4: From the substrate of step 2: Glycine + Tetrahydrofolate => Ammonia + 5,10-Methylenetetrahydrofolate. Glycine + Tetrahydrofolate + NAD+ <=> 5,10-Methylenetetrahydrofolate + Ammonia + CO2 + NADH + H+ (R01221, EC 1.4.1.27). Catalysed by glycine cleavage system P protein (glycine dehydrogenase): gcvP; dihydrolipoyl dehydrogenase: lpdA; glycine cleavage system T protein (aminomethyltransferase): gcvT; glycine cleavage system H protein: gcvH (ABI214_01415).

This pathway is Lipoic acid metabolism - Prescottella soli.
KEGG pathway psow00785
Class: Metabolism > Metabolism of cofactors and vitamins

Modules complete in this genome
Glycine cleavage system (M00621)
Pyruvate oxidation, pyruvate => acetyl-CoA (M00307)
Lipoic acid biosynthesis, plants and bacteria, octanoyl-ACP => dihydrolipoyl-E2/H (M00881)
